Riboflavin biosynthesis in Flavobacterium cheniae

Class: Cofactor biosynthesis. Proteins placed by automatic annotation (unreviewed entries).

Sub-pathway: 2-hydroxy-3-oxobutyl phosphate from D-ribulose 5-phosphate
Step 1 of 1: 3,4-dihydroxy-2-butanone-4-phosphate synthase (EC 4.1.99.12). Genes: ribB (IP97_01190, A0A562KJV4)
  D-ribulose 5-phosphate = (2S)-2-hydroxy-3-oxobutyl phosphate + formate + H(+) [RHEA:18457]

Sub-pathway: 5-amino-6-(D-ribitylamino)uracil from GTP
Step 2 of 4: diaminohydroxyphosphoribosylaminopyrimidine deaminase (EC 3.5.4.26); 5-amino-6-(5-phosphoribosylamino)uracil reductase (EC 1.1.1.193). Genes: IP97_02077 (A0A562KDQ5)
  2,5-diamino-6-hydroxy-4-(5-phosphoribosylamino)-pyrimidine + H2O + H(+) = 5-amino-6-(5-phospho-D-ribosylamino)uracil + NH4(+) [RHEA:21868]
  5-amino-6-(5-phospho-D-ribitylamino)uracil + NADP(+) = 5-amino-6-(5-phospho-D-ribosylamino)uracil + NADPH + H(+) [RHEA:17845]

Sub-pathway: riboflavin from 2-hydroxy-3-oxobutyl phosphate and 5-amino-6-(D-ribitylamino)uracil
Step 1 of 2: 6,7-dimethyl-8-ribityllumazine synthase (EC 2.5.1.78). Genes: ribH (IP97_02035, A0A562KDL4)
  (2S)-2-hydroxy-3-oxobutyl phosphate + 5-amino-6-(D-ribitylamino)uracil = 6,7-dimethyl-8-(1-D-ribityl)lumazine + phosphate + 2 H2O + H(+) [RHEA:26152]
